Glyoxylate and dicarboxylate metabolism in unclassified Muribaculaceae (metagenomic species pangenome msp_0753)
Subsystem of Gut microbiome atlas model msp_0753, a genome-scale metabolic model of unclassified Muribaculaceae (metagenomic species pangenome msp_0753). It holds 9 reactions.
The model file names no subsystems; reactions are grouped by the subsystem or pathway that their identifiers have in BiGG, VMH, KEGG or MetaCyc, so a group may be only a fragment of its pathway.

1. 4-Hydroxy-2-oxoglutarate glyoxylate-lyase (rxn00328), EC 4.1.3.16, 4.1.1.3, 4.1.2.14
   4-Hydroxy-2-oxoglutarate -> Pyruvate + Glyoxalate  (cytosol)

2. Glycolate:NADP+ oxidoreductase (rxn00324), EC 1.1.1.79, 1.1.1.26
   NADPH + Glyoxalate + H+ -> NADP + Glycolate  (cytosol)

3. (S)-2-Hydroxy-acid:oxygen 2-oxidoreductase (rxn00333), EC 1.1.3.15
   O2 + Glycolate -> H2O2 + Glyoxalate  (cytosol)

4. Glycolate:NAD+ oxidoreductase (rxn00512), EC 1.1.1.26, 1.1.1.29
   NADH + Glyoxalate + H+ -> NAD + Glycolate  (cytosol)

5. Formate:NAD+ oxidoreductase (rxn00371), EC 1.2.1.2
   NAD + Formate -> NADH + CO2  (cytosol)

6. glycine synthase (rxn00908), EC 2.1.2.10
   NAD + Glycine + Tetrahydrofolate <-> NADH + CO2 + NH3 + 5-10-Methylenetetrahydrofolate  (cytosol)

7. glycolaldehyde:NAD+ oxidoreductase (rxn00979), EC 1.2.1.21
   H2O + NAD + Glycolaldehyde -> NADH + 2 H+ + Glycolate  (cytosol)

8. 2-Phosphoglycolate phosphohydrolase (rxn00980), EC 3.1.3.18
   H2O + 2-Phosphoglycolate -> Phosphate + H+ + Glycolate  (cytosol)

9. Oxalyl-CoA carboxy-lyase (rxn01395), EC 4.1.1.8
   H+ + Oxalyl-CoA -> CO2 + Formyl-CoA  (cytosol)